A KEGG organism pathway
Organism: Verrucomicrobia bacterium S94 (Prokaryotes > Bacteria > Verrucomicrobiota > unclassified Verrucomicrobia)
Genes are placed on KEGG's reference pathway by orthology. The organism may not use every step.

## Reaction sequence 1 (genes listed for only part of it)
(1) UDP-N-acetyl-alpha-D-glucosamine => UDP-3-O-(3-hydroxytetradecanoyl)-N-acetylglucosamine. (3R)-3-Hydroxytetradecanoyl-[acyl-carrier protein] + UDP-N-acetyl-alpha-D-glucosamine <=> Acyl-carrier protein + UDP-3-O-(3-hydroxytetradecanoyl)-N-acetylglucosamine (R04567, EC 2.3.1.129). Catalysed by UDP-N-acetylglucosamine acyltransferase: EGM51_12475.
(2) UDP-3-O-(3-hydroxytetradecanoyl)-N-acetylglucosamine => UDP-3-O-(3-hydroxytetradecanoyl)-D-glucosamine. Reaction R04587. No gene is listed for this step.
(3) UDP-3-O-(3-hydroxytetradecanoyl)-D-glucosamine => UDP-2,3-bis(3-hydroxytetradecanoyl)glucosamine. UDP-3-O-(3-hydroxytetradecanoyl)-D-glucosamine + (3R)-3-Hydroxytetradecanoyl-[acyl-carrier protein] <=> UDP-2,3-bis(3-hydroxytetradecanoyl)glucosamine + Acyl-carrier protein (R04550, EC 2.3.1.191). Catalysed by UDP-3-O-[3-hydroxymyristoyl] glucosamine N-acyltransferase: lpxD (EGM51_10880).
(4) UDP-2,3-bis(3-hydroxytetradecanoyl)glucosamine => Lipid X. UDP-2,3-bis(3-hydroxytetradecanoyl)glucosamine + H2O <=> UMP + Lipid X (R04549, EC 3.6.1.54). Catalysed by UDP-2,3-diacylglucosamine hydrolase: EGM51_11705.
(5) UDP-2,3-bis(3-hydroxytetradecanoyl)glucosamine + Lipid X => Lipid A disaccharide. UDP-2,3-bis(3-hydroxytetradecanoyl)glucosamine + Lipid X <=> UDP + Lipid A disaccharide (R04606, EC 2.4.1.182). Catalysed by lipid-A-disaccharide synthase: EGM51_11700.
(6) Lipid A disaccharide => 2,3,2'3'-Tetrakis(3-hydroxytetradecanoyl)-D-glucosaminyl-1,6-beta-D-glucosamine 1,4'-bisphosphate. ATP + Lipid A disaccharide <=> ADP + 2,3,2'3'-Tetrakis(3-hydroxytetradecanoyl)-D-glucosaminyl-1,6-beta-D-glucosamine 1,4'-bisphosphate (R04657, EC 2.7.1.130). Catalysed by tetraacyldisaccharide 4'-kinase: lpxK (EGM51_06045).
(7) 2,3,2'3'-Tetrakis(3-hydroxytetradecanoyl)-D-glucosaminyl-1,6-beta-D-glucosamine 1,4'-bisphosphate => 3-Deoxy-D-manno-octulosonyl-lipid IV(A). 2,3,2'3'-Tetrakis(3-hydroxytetradecanoyl)-D-glucosaminyl-1,6-beta-D-glucosamine 1,4'-bisphosphate + CMP-3-deoxy-D-manno-octulosonate <=> 3-Deoxy-D-manno-octulosonyl-lipid IV(A) + CMP (R04658, EC 2.4.99.12). Catalysed by 3-deoxy-D-manno-octulosonic-acid transferase: EGM51_03885.
(8) 3-Deoxy-D-manno-octulosonyl-lipid IV(A) => KDO2-lipid IVA. 3-Deoxy-D-manno-octulosonyl-lipid IV(A) + CMP-3-deoxy-D-manno-octulosonate <=> KDO2-lipid IVA + CMP (R05074, EC 2.4.99.13). Catalysed by 3-deoxy-D-manno-octulosonic-acid transferase: EGM51_03885.
(9) KDO2-lipid IVA => Lauroyl-KDO2-lipid IV(A). Dodecanoyl-[acyl-carrier protein] + KDO2-lipid IVA <=> Lauroyl-KDO2-lipid IV(A) + Acyl-carrier protein (R05146, EC 2.3.1.241). Catalysed by Kdo2-lipid IVA lauroyltransferase/acyltransferase: EGM51_08840, EGM51_03635, EGM51_01465.
(10) Lauroyl-KDO2-lipid IV(A) => KDO2-lipid A. Reaction R05075. No gene is listed for this step.

## Further reactions
Lipid IVB => Deacyl-lipid IVB. Lipid IVB + H2O <=> Deacyl-lipid IVB + (R)-3-Hydroxymyristic acid (R12198, EC 3.1.1.-). Catalysed by lipid A 3-O-deacylase: EGM51_16095.
2,3,2'3'-Tetrakis(3-hydroxytetradecanoyl)-D-glucosaminyl-1,6-beta-D-glucosamine 1,4'-bisphosphate => Deacyl-lipid IVA. 2,3,2'3'-Tetrakis(3-hydroxytetradecanoyl)-D-glucosaminyl-1,6-beta-D-glucosamine 1,4'-bisphosphate + H2O <=> Deacyl-lipid IVA + (R)-3-Hydroxymyristic acid (R12199, EC 3.1.1.-). Catalysed by lipid A 3-O-deacylase: EGM51_16095.
D-Arabinose 5-phosphate => 3-Deoxy-D-manno-octulosonate 8-phosphate. 3-Deoxy-D-manno-octulosonate 8-phosphate + Orthophosphate <=> Phosphoenolpyruvate + D-Arabinose 5-phosphate + H2O (R03254, EC 2.5.1.55). Catalysed by 2-dehydro-3-deoxyphosphooctonate aldolase (KDO 8-P synthase): EGM51_06885.
3-Deoxy-D-manno-octulosonate => CMP-3-deoxy-D-manno-octulosonate. CTP + 3-Deoxy-D-manno-octulosonate <=> Diphosphate + CMP-3-deoxy-D-manno-octulosonate (R03351, EC 2.7.7.38). Catalysed by 3-deoxy-manno-octulosonate cytidylyltransferase (CMP-KDO synthetase): kdsB (EGM51_07200).
Sedoheptulose 7-phosphate <=> D-glycero-beta-D-manno-Heptose 7-phosphate (R05645, EC 5.3.1.28). Catalysed by D-sedoheptulose 7-phosphate isomerase: EGM51_11035.
D-glycero-beta-D-manno-Heptose 1,7-bisphosphate => D-glycero-beta-D-manno-Heptose 1-phosphate. D-glycero-beta-D-manno-Heptose 1,7-bisphosphate + H2O <=> D-glycero-beta-D-manno-Heptose 1-phosphate + Orthophosphate (R05647, EC 3.1.3.82). Catalysed by D-glycero-D-manno-heptose 1,7-bisphosphate phosphatase: EGM51_10170.
D-glycero-beta-D-manno-Heptose 1-phosphate => ADP-D-glycero-beta-D-manno-heptose. ATP + D-glycero-beta-D-manno-Heptose 1-phosphate <=> Diphosphate + ADP-D-glycero-beta-D-manno-heptose (R05644, EC 2.7.7.70). Catalysed by D-glycero-beta-D-manno-heptose 1-phosphate adenylyltransferase: rfaE2 (EGM51_03570).
ADP-D-glycero-beta-D-manno-heptose <=> ADP-L-glycero-beta-D-manno-heptose (R05176, EC 5.1.3.20). Catalysed by ADP-L-glycero-D-manno-heptose 6-epimerase: rfaD (EGM51_03575).
Sedoheptulose 7-phosphate <=> D-glycero-alpha-D-manno-Heptose 7-phosphate (R09769, EC 5.3.1.28). Catalysed by D-sedoheptulose 7-phosphate isomerase: EGM51_11035.
D-glycero-alpha-D-manno-Heptose 1,7-bisphosphate => D-glycero-alpha-D-manno-Heptose 1-phosphate. D-glycero-alpha-D-manno-Heptose 1,7-bisphosphate + H2O <=> D-glycero-alpha-D-manno-Heptose 1-phosphate + Orthophosphate (R09771, EC 3.1.3.83). Catalysed by D-glycero-D-manno-heptose 1,7-bisphosphate phosphatase: EGM51_10170.
Octadecanoyl-[acyl-carrier protein] + H. pylori KDO2-lipid IVA <=> Stearoyl-KDO2-lipid IVA + Acyl-carrier protein (R12193, EC 2.3.1.-). Catalysed by Kdo2-lipid IVA lauroyltransferase/acyltransferase: EGM51_08840, EGM51_03635, EGM51_01465.
D-Arabinose 5-phosphate <=> D-Ribulose 5-phosphate (R01530, EC 5.3.1.13). Catalysed by arabinose-5-phosphate isomerase: EGM51_17475.
3-Deoxy-D-manno-octulosonyl-lipid IV(A) + CMP-3-deoxy-D-manno-octulosonate <=> Di[3-deoxy-D-manno-octulosonyl]-lipid IV(A) + CMP (R06285, EC 2.4.99.13). Catalysed by 3-deoxy-D-manno-octulosonic-acid transferase: EGM51_03885.

## Other genes on the map
EGM51_02550: glycosyltransferase family 9 protein [K02841; EC 2.4.99.23]
waaF (EGM51_06040): lipopolysaccharide heptosyltransferase II [K02843; EC 2.4.99.24]
rfaP (EGM51_03960): lipopolysaccharide core heptose(I) kinase RfaP [K02848; EC 2.7.1.235]
EGM51_03955: glycosyltransferase [K02844; EC 2.4.1.-]

Name of this pathway: Lipopolysaccharide biosynthesis - Verrucomicrobia bacterium S94
KEGG pathway vbs00540
Class: Metabolism > Glycan biosynthesis and metabolism

Lipopolysaccharide (LPS) is the major component of the outer membrane of Gram-negative bacteria consisting of three domains: a hydrophobic anchor called lipid A, a non-repeating core oligosaccharide (OS) and a repetitive glycan polymer called O-antigen or O-polysaccharide (O-PS). The enzymes for the biosynthesis of lipid A are well conserved among Gram-negative bacterial species. The core OS connecting lipid A with O-antigen is divided into inner and outer parts. Five core types, K-12 and R1-R4, are identified in Escherichia coli, with the common inner part composed of Kdo (ketodeoxyoctulosonic acid) and Hep (heptose) residues and the outer part made of various sugar residues. O-antigen is the most variable part used for serotyping of pathogenic Escherichia coli, where about 170 types are known. All three domains are involved in toxicity, pathogenicity, antimicrobial resistance and other activities.
